Carbohydrate-active enzymes of one genome, by CAZy family (locus or protein name [GenBank protein]).
Glycoside Hydrolases (GH) in 4 proteins; GlycosylTransferases (GT) in 8 proteins; Carbohydrate Esterases (CE) in 1 proteins; Carbohydrate-Binding Modules (CBM) in 4 proteins

GH77 (1): BKB92_00460 [ATW18014.1]
GH171 (1): BKB92_03270 [ATW18501.1]
GT5 (1): BKB92_04350 [ATW18682.1]
GT19 (1): BKB92_02200 [ATW18316.1]
GT28 (1): BKB92_04155 [ATW18649.1]
GT30 (1): BKB92_01095 [ATW18121.1]
GT35 (1): BKB92_01310 [ATW18158.1]
GT44 (1): BKB92_00860 (fragment) [ATW18773.1]
GT119 (2): BKB92_04150 [ATW18648.1]; BKB92_03930 [ATW18615.1]
CE11 (1): BKB92_02880 [ATW18434.1]
CBM48+GH13 (2): BKB92_00230 [ATW18762.1]; BKB92_04750 [ATW18752.1]
CBM50 (1): BKB92_03245 [ATW18497.1]
CBM50+CBM50 (1): BKB92_04145 [ATW18647.1]

Together, these records describe Chlamydia trachomatis SQ25.